A KEGG organism pathway
Organism: Enterococcus dispar (Prokaryotes > Bacteria > Bacilli > Enterococcus)
Genes are placed on KEGG's reference pathway by orthology. The organism may not use every step.

Reactions:
- 1-Hydroxymethylnaphthalene => 1-Naphthaldehyde. 1-Hydroxymethylnaphthalene + NAD+ <=> 1-Naphthaldehyde + NADH + H+ (R06917, EC 1.1.1.1). Catalysed by acetaldehyde dehydrogenase / alcohol dehydrogenase: adhE (PML78_09975).
- (2-Naphthyl)methanol => 2-Naphthaldehyde. (2-Naphthyl)methanol + NAD+ <=> 2-Naphthaldehyde + NADH + H+ (R06927, EC 1.1.1.1). Catalysed by acetaldehyde dehydrogenase / alcohol dehydrogenase: adhE.

The pathway described above: Naphthalene degradation - Enterococcus dispar
KEGG pathway eds00626
Class: Metabolism > Xenobiotics biodegradation and metabolism
